A KEGG organism pathway
Organism: Bordetella pseudohinzii (Prokaryotes > Bacteria > Betaproteobacteria > Bordetella)
Derived from the reference map by orthology, which does not show that the pathway is active here.

## Reactions
  Trinitrotoluene => 4-Hydroxylamino-2,6-dinitrotoluene. Trinitrotoluene + 2 NADPH + 2 H+ <=> 4-Hydroxylamino-2,6-dinitrotoluene + 2 NADP+ + H2O (R08014, EC 1.-.-.-). Catalysed by N-ethylmaleimide reductase: BBN53_15520.
  Trinitrotoluene => 4-Hydroxylamino-2,6-dinitrotoluene. Trinitrotoluene + 2 NADH + 2 H+ <=> 4-Hydroxylamino-2,6-dinitrotoluene + 2 NAD+ + H2O (R08017, EC 1.-.-.-). Catalysed by N-ethylmaleimide reductase: BBN53_15520.
  Trinitrotoluene => 2-Hydroxylamino-4,6-dinitrotoluene. Trinitrotoluene + 2 NADH + 2 H+ <=> 2-Hydroxylamino-4,6-dinitrotoluene + 2 NAD+ + H2O (R08042, EC 1.-.-.-). Catalysed by N-ethylmaleimide reductase: BBN53_15520.

The pathway described above: Nitrotoluene degradation - Bordetella pseudohinzii
KEGG pathway bpdz00633
Class: Metabolism > Xenobiotics biodegradation and metabolism
